Pathway: Flagellar assembly - Nonlabens ulvanivorans
KEGG pathway nul02040
Organism: Nonlabens ulvanivorans (Prokaryotes > Bacteria > Bacteroidota > Nonlabens)
Genes are placed on KEGG's reference pathway by orthology. The organism may not use every step.
Only part of this genome's gene assignments is listed here.
Class: Cellular Processes > Cell motility

## Genes
  rpoN (R1T42_10145): RNA polymerase sigma-54 factor [K03092]
